A KEGG organism pathway
Organism: Halorussus salilacus (Prokaryotes > Archaea > Methanobacteriota > Halorussus)
Derived from the reference map by orthology, which does not show that the pathway is active here.

Reaction sequence 1:
1. UDP-N-acetyl-alpha-D-glucosamine <=> UDP-N-acetyl-D-mannosamine (R00420, EC 5.1.3.14). Catalysed by UDP-N-acetylglucosamine 2-epimerase (non-hydrolysing): wecB (NGM10_11725), wecB (NGM10_15380).
2. UDP-N-acetyl-D-mannosamine => UDP-N-acetyl-D-mannosaminouronate. UDP-N-acetyl-D-mannosamine + 2 NAD+ + H2O <=> UDP-N-acetyl-D-mannosaminouronate + 2 NADH + 2 H+ (R03317, EC 1.1.1.336). Catalysed by UDP-N-acetyl-D-mannosaminuronic acid dehydrogenase: NGM10_11730.

Further reactions:
* UDP-glucose => UDP-glucuronate. UDP-glucose + H2O + 2 NAD+ <=> UDP-glucuronate + 2 NADH + 2 H+ (R00286, EC 1.1.1.22). Catalysed by UDPglucose 6-dehydrogenase: NGM10_11650.
* D-Glucose 1-phosphate => dTDP-glucose. dTTP + D-Glucose 1-phosphate <=> Diphosphate + dTDP-glucose (R02328, EC 2.7.7.24). Catalysed by glucose-1-phosphate thymidylyltransferase: NGM10_05125, NGM10_11655, NGM10_11800, NGM10_16665; UDP-N-acetylglucosamine diphosphorylase / glucose-1-phosphate thymidylyltransferase / UDP-N-acetylgalactosamine diphosphorylase / glucosamine-1-phosphate N-acetyltransferase / galactosamine-1-phosphate N-acetyltransferase: NGM10_01105, NGM10_15470.
* UDP-N-acetyl-alpha-D-glucosamine => UDP-N-acetyl-2-amino-2-deoxy-D-glucuronate. UDP-N-acetyl-alpha-D-glucosamine + 2 NAD+ + H2O <=> UDP-N-acetyl-2-amino-2-deoxy-D-glucuronate + 2 NADH + 2 H+ (R00421, EC 1.1.1.136). Catalysed by UDP-N-acetyl-D-glucosamine dehydrogenase: NGM10_11710.
* D-Mannose 1-phosphate <=> GDP-mannose. GTP + D-Mannose 1-phosphate <=> Diphosphate + GDP-mannose (R00885, EC 2.7.7.13). Catalysed by mannose-1-phosphate guanylyltransferase: NGM10_09470.
* N-Acetyl-alpha-D-glucosamine 1-phosphate => UDP-N-acetyl-alpha-D-glucosamine. UTP + N-Acetyl-alpha-D-glucosamine 1-phosphate <=> Diphosphate + UDP-N-acetyl-alpha-D-glucosamine (R00416, EC 2.7.7.23). Catalysed by UDP-N-acetylglucosamine diphosphorylase / glucose-1-phosphate thymidylyltransferase / UDP-N-acetylgalactosamine diphosphorylase / glucosamine-1-phosphate N-acetyltransferase / galactosamine-1-phosphate N-acetyltransferase: NGM10_01105, NGM10_15470.

This pathway is O-Antigen nucleotide sugar biosynthesis - Halorussus salilacus.
KEGG pathway hayc00541
Class: Metabolism > Glycan biosynthesis and metabolism

Modules complete in this genome:
* UDP-ManNAcA biosynthesis, UDP-GlcNAc => UDP-ManNAcA (M01014)
